Glycine betaine biosynthesis III

Organism: Brassica napus
Source: Plant Reactome R-BNA-1119579

Inferred computationally, by protein orthology, from the curated rice pathway; names of forms and residue numbers follow that pathway's proteins.

Part of: Amino acid biosynthesis

Steps:

Step 1. betaine-aldehyde dehydrogenase
Reaction: BETALD + NAD+ + H2O → BET + NADH
Compartment: chloroplast
Catalysed by: Homologues of BADH2, betaine-aldehyde dehydrogenase (NAD+) activity (EC 1.2.1.8)
Where:
  BETALD = betaine aldehyde
  BET = glycine betaine
  Homologues of BADH2 = any of LOC111197918, LOC106387246, LOC125584416, LOC106353651

Members (4): LOC106353651, LOC106387246, LOC111197918, LOC125584416